NAD(+) biosynthesis in Pedobacter xixiisoli

Class: Cofactor biosynthesis. Proteins placed by automatic annotation (unreviewed entries).

Sub-pathway: iminoaspartate from L-aspartate (oxidase route)
Step 1 of 1: L-aspartate oxidase (EC 1.4.3.16). Genes: SAMN06297358_3665 (A0A286ADN4)
  L-aspartate + O2 = iminosuccinate + H2O2 [RHEA:25876]

Sub-pathway: quinolinate from L-kynurenine
Step 2 of 3: kynureninase (EC 3.7.1.3). Genes: kynU (SAMN06297358_1015, A0A285ZU05)
  L-kynurenine + H2O = anthranilate + L-alanine + H(+) [RHEA:16813]
  3-hydroxy-L-kynurenine + H2O = 3-hydroxyanthranilate + L-alanine + H(+) [RHEA:25143]

Sub-pathway: quinolinate from iminoaspartate
Step 1 of 1: quinolinate synthase (EC 2.5.1.72). Genes: nadA (SAMN06297358_3664, A0A286ADH0)
  iminosuccinate + dihydroxyacetone phosphate = quinolinate + phosphate + 2 H2O + H(+) [RHEA:25888]

Sub-pathway: nicotinate D-ribonucleotide from quinolinate
Step 1 of 1: nicotinate-nucleotide diphosphorylase (carboxylating) (EC 2.4.2.19). Genes: SAMN06297358_0046 (A0A285ZNJ1)
  nicotinate beta-D-ribonucleotide + CO2 + diphosphate = quinolinate + 5-phospho-alpha-D-ribose 1-diphosphate + 2 H(+) [RHEA:12733]

Sub-pathway: deamido-NAD(+) from nicotinate D-ribonucleotide
Step 1 of 1: nicotinate-nucleotide adenylyltransferase (EC 2.7.7.18). Genes: nadD (SAMN06297358_3493, A0A286AD62)
  nicotinate beta-D-ribonucleotide + ATP + H(+) = deamido-NAD(+) + diphosphate [RHEA:22860]

Sub-pathway: NAD(+) from deamido-NAD(+) (L-Gln route)
Step 1 of 1: NAD(+) synthase (glutamine-hydrolyzing) (EC 6.3.5.1). Genes: nadE (SAMN06297358_4129, A0A286AEU1)
  deamido-NAD(+) + L-glutamine + ATP + H2O = L-glutamate + AMP + diphosphate + NAD(+) + H(+) [RHEA:24384]
